complex N-linked glycan biosynthesis (vertebrates) in Fragilariopsis cylindrus
Subsystem of 16bestgem Fragilariopsis cylindrus, a genome-scale metabolic model of Fragilariopsis cylindrus. It holds 3 reactions and 5 genes.

- UDP-N-acetyl-α-D-glucosamine + Man5(GlcNAc)2-[protein] (isomer 5A1,2) → H+ + Man5(GlcNAc)3-[protein] + UDP in the cytosol. GNT-I-domain-containing protein, encoded by FRACYDRAFT_189180.
- UDP-N-acetyl-α-D-glucosamine + Man3(GlcNAc)4-[protein] → a {β-D-GlcNAc-(1→2)-[β-D-GlcNAc-(1→4)]-α-D-Man-(1→3)-[β-D-GlcNAc-(1→2)-α-D-Man-(1→6)]-β-D-Man-(1→4)-β-D-GlcNAc-(1→4)-β-D-GlcNAc}-N-Asn-[protein] + UDP + H+ in the cytosol. GnTIV, encoded by (FRACYDRAFT_168006) or (FRACYDRAFT_266364) or (FRACYDRAFT_267808) or (FRACYDRAFT_267808 and FRACYDRAFT_266364).
- 4 UDP-α-D-galactose + a {β-D-GlcNAc-(1→2)-[β-D-GlcNAc-(1→4)]-α-D-Man-(1→3)-[β-D-GlcNAc-(1→2)-[β-D-GlcNAc-(1→6)]-α-D-Man-(1→6)]-β-D-Man-(1→4)-β-D-GlcNAc-(1→4)-β-D-GlcNAc}-N-Asn-[protein] → a {β-D-Gal-(1→4)-β-D-GlcNAc-(1→2)-[β-D-Gal-(1→4)-β-D-GlcNAc-(1→4)]-α-D-Man-(1→3)-[β-D-Gal-(1→4)-β-D-GlcNAc-(1→2)-[β-D-Gal-(1→4)-β-D-GlcNAc-(1→6)]-α-D-Man-(1→6)]-β-D-Man-(1→4)-β-D-GlcNAc-(1→4)-β-D-GlcNAc}-N-Asn-[protein] + 4 UDP + 4 H+ in the cytosol. RXN-19001, encoded by FRACYDRAFT_159082.

Genes: FRACYDRAFT_189180, FRACYDRAFT_168006, FRACYDRAFT_266364, FRACYDRAFT_267808, FRACYDRAFT_159082